Coenzyme A biosynthesis in Novosphingobium barchaimii LL02

Class: Cofactor biosynthesis. Proteins placed by automatic annotation (unreviewed entries).

Sub-pathway: CoA from (R)-pantothenate
Step 1 of 5: pantothenate kinase (EC 2.7.1.33). Genes: coaX (V474_08655, A0A0J8AYK4)
  (R)-pantothenate + ATP = (R)-4'-phosphopantothenate + ADP + H(+) [RHEA:16373]
Step 3 of 5: phosphopantothenoylcysteine decarboxylase (EC 4.1.1.36); phosphopantothenate--cysteine ligase (CTP) (EC 6.3.2.5). Genes: coaBC (V474_21210, A0A0J7XRH0)
  N-[(R)-4-phosphopantothenoyl]-L-cysteine + H(+) = (R)-4'-phosphopantetheine + CO2 [RHEA:16793]
  (R)-4'-phosphopantothenate + L-cysteine + CTP = N-[(R)-4-phosphopantothenoyl]-L-cysteine + CMP + diphosphate + H(+) [RHEA:19397]
Step 4 of 5: pantetheine-phosphate adenylyltransferase (EC 2.7.7.3). Genes: coaD (V474_09980, A0A0J7Y6S6)
  (R)-4'-phosphopantetheine + ATP + H(+) = 3'-dephospho-CoA + diphosphate [RHEA:19801]
Step 5 of 5: dephospho-CoA kinase (EC 2.7.1.24). Genes: coaE (V474_25090, A0A0J8ACH1)
  3'-dephospho-CoA + ATP = ADP + CoA + H(+) [RHEA:18245]
